# Protein modification > cysteine disulfide formation > endoplasmic reticulum > thiol-disulfide oxidoreductase (ERO)

Organism: Cucumis sativus L.
Source: MapMan bin assignment (PLAZA 5.0)

Genes assigned to this bin (1):
- CsaV3_6G051910

Identifier: 18.12.1.1
Parent bin: Protein modification > cysteine disulfide formation > endoplasmic reticulum
